Protein lipoylation via endogenous pathway in Bisbaumannia pacifica

Class: Protein modification. Proteins placed by automatic annotation (unreviewed entries).

Sub-pathway: protein N(6)-(lipoyl)lysine from octanoyl-[acyl-carrier-protein]
Step 1 of 2: lipoyl(octanoyl) transferase (EC 2.3.1.181). Genes: lipB (HPA02_24100, A0A510XBQ8)
  octanoyl-[ACP] + L-lysyl-[protein] = N(6)-octanoyl-L-lysyl-[protein] + holo-[ACP] + H(+) [RHEA:17665]
Step 2 of 2: lipoyl synthase (EC 2.8.1.8). Genes: lipA (HPA02_24090, A0A510X9K5)
  [[Fe-S] cluster scaffold protein carrying a second [4Fe-4S](2+) cluster] + N(6)-octanoyl-L-lysyl-[protein] + 2 oxidized [2Fe-2S]-[ferredoxin] + 2 S-adenosyl-L-methionine + 4 H(+) = [[Fe-S] cluster scaffold protein] + N(6)-[(R)-dihydrolipoyl]-L-lysyl-[protein] + 4 Fe(3+) + 2 hydrogen sulfide + 2 5'-deoxyadenosine + 2 L-methionine + 2 reduced [2Fe-2S]-[ferredoxin] [RHEA:16585]
